# Protein processing in endoplasmic reticulum - Paramacrobiotus metropolitanus
KEGG pathway pmeo04141
Organism: Paramacrobiotus metropolitanus (Eukaryotes > Animals > other Ecdysozoa > Tardigrades)
Derived from the reference map by orthology, which does not show that the pathway is active here.
Only part of this genome's gene assignments is listed here.
Class: Genetic Information Processing > Folding, sorting and degradation

The endoplasmic reticulum (ER) is a subcellular organelle where proteins are folded with the help of lumenal chaperones. Newly synthesized peptides enter the ER via the sec61 pore and are glycosylated. Correctly folded proteins are packaged into transport vesicles that shuttle them to the Golgi complex. Misfolded proteins are retained within the ER lumen in complex with molecular chaperones. Proteins that are terminally misfolded bind to BiP and are directed toward degradation through the proteasome in a process called ER-associated degradation (ERAD). Accumulation of misfolded proteins in the ER causes ER stress and activates a signaling pathway called the unfolded protein response (UPR). In certain severe situations, however, the protective mechanisms activated by the UPR are not sufficient to restore normal ER function and cells die by apoptosis.

[Interactions and regulation (reference wiring, genes placed by orthology)]
- 129586652 [SEC13]/129586350 [SEC31] binds 129593805 [SEC24]/129593812 [SEC24] and 129589349 [SAR1].
- 129588130 [ERO1L] activates 129589341 [PDIA1] group (129589341 [PDIA1], 129590310 [PDIA1], 129597060 [PDIA4], 129597072 [PDIA4], 129597073 [PDIA4], 129581732 [PDIA6], 129589234 [ERP29]).
- 129588057 [BCAP31] binds the complex of 129598344 [SSR1]/129597088 [SSR2]/129586394 [SSR4] + 129597750 [SEC61A].
- 129586221 [SVIP] inhibits 129582706 [UBXN1_4] group (129582706 [UBXN1_4], 129583226 [UBXN1_4], 129599376 [UBXN6], 129589084 [NSFL1C]) and 129591937 [NPLOC4].
- 129586221 [SVIP] binds 129585912 [VCP].
- 129582706 [UBXN1_4] group binds 129585912 [VCP].
- 129591937 [NPLOC4] binds 129585912 [VCP] and 129588644 [UFD1].
- 129595058 [EIF2AK3] activates 129581558 [EIF2S1] by phosphorylation.
- 129582056 [ERN1] activates 129596100 [XBP1].
- 129588663 [MAP3K5] activates 129598520 [MAP2K7].
- 129598520 [MAP2K7] activates 129593806 [JNK].

[Genes]
- 129593826: mannosyl-oligosaccharide glucosidase [K01228; EC 3.2.1.106]
- 129585890: mannosyl-oligosaccharide 1,2-alpha-mannosidase IA-like [K01230; EC 3.2.1.113]
- 129590592: peptide-N4-(N-acetyl-beta-glucosaminyl)asparagine amidase [K01456; EC 3.5.1.52]
- 129597453: apoptosis regulator Bcl-2 [K02161]
- 129581610: S-phase kinase-associated protein 1-like [K03094]
- 129581558: translation initiation factor 2 subunit 1 [K03237]
- 129581526: heat shock cognate 71 kDa protein-like [K03283]
- 129582051: heat shock cognate 71 kDa protein [K03283]
- 129583450: LOW QUALITY PROTEIN: heat shock protein 68-like [K03283]
- 129584198: uncharacterized protein LOC129584198 [K03283]
- 129584326: uncharacterized protein LOC129584326 [K03283]
- 129584327: uncharacterized protein LOC129584327 [K03283]
- 129584328: uncharacterized protein LOC129584328 [K03283]
- 129585172: uncharacterized protein LOC129585172 [K03283]
- 129591953: uncharacterized protein LOC129591953 [K03283]
- 129594837: heat shock 70 kDa protein-like [K03283]
- 129594846: heat shock 70 kDa protein-like [K03283]
- 129594954: heat shock 70 kDa protein-like [K03283]
- 129594957: LOW QUALITY PROTEIN: heat shock 70 kDa protein-like [K03283]
- 129595809: heat shock cognate 71 kDa protein-like [K03283]
- 129595811: uncharacterized protein LOC129595811 [K03283]
- 129583735: E3 ubiquitin-protein ligase RBX1 [K03868; EC 2.3.2.32]
- 129582049: heat shock protein HSP 90-alpha-like [K04079]
- 129588663: mitogen-activated protein kinase kinase kinase 5 [K04426; EC 2.7.11.25]
- 129598520: mitogen-activated protein kinase kinase 7 [K04431; EC 2.7.12.2]
- 129593806: mitogen-activated protein kinase 8/9/10 (c-Jun N-terminal kinase) [K04440; EC 2.7.11.24]
- 129601511: ubiquilin-1-like [K04523]
- 129584825: ubiquitin-conjugating enzyme E2 G2 [K04555; EC 2.3.2.23]
- 129587444: E3 ubiquitin-protein ligase parkin-like isoform X1 [K04556; EC 2.3.2.31]
- 129586394: translocon-associated protein subunit delta [K04571]
- 129599924: mannosyl-oligosaccharide alpha-1,3-glucosidase [K05546; EC 3.2.1.207]
- 129588218: ubiquitin-conjugating enzyme E2 D [K06689; EC 2.3.2.23]
- 129581438: dolichyl-diphosphooligosaccharide--protein glycosyltransferase subunit STT3A-like [K07151; EC 2.4.99.18]
- 129589349: GTP-binding protein SAR1 [K07953; EC 3.6.5.-]
- 129589254: calnexin-like [K08054]
- 129582530: protein disulfide-isomerase A3-like [K08056; EC 5.3.4.1]
- 129586687: calreticulin-like [K08057]
- 129586843: calreticulin-like [K08057]
- 129583963: protein kinase C substrate 80K-H [K08288]
- 129582056: serine/threonine-protein kinase/endoribonuclease IRE1 [K08852; EC 2.7.11.1, 3.1.26.-]
- 129595058: eukaryotic translation initiation factor 2-alpha kinase 3 [K08860; EC 2.7.11.1]
- 129596100: X box-binding protein 1 [K09027]
- 129588195: hypoxia up-regulated protein 1-like [K09486]
- 129599487: endoplasmin-like [K09487]
- 129581544: LOW QUALITY PROTEIN: endoplasmic reticulum chaperone BiP-like [K09490; EC 5.6.1.10]
- 129584233: endoplasmic reticulum chaperone BiP-like [K09490; EC 5.6.1.10]
- 129584260: heat shock protein 70 B2-like [K09490; EC 5.6.1.10]
- 129584329: uncharacterized protein LOC129584329 [K09490; EC 5.6.1.10]
- 129584332: uncharacterized protein LOC129584332 [K09490; EC 5.6.1.10]
- 129587796: heat shock 70 kDa protein C-like [K09490; EC 5.6.1.10]
- 129595654: LOW QUALITY PROTEIN: endoplasmic reticulum chaperone BiP-like [K09490; EC 5.6.1.10]
- 129595827: heat shock 70 kDa protein-like [K09490; EC 5.6.1.10]
- 129598459: heat shock protein 70 A1-like [K09490; EC 5.6.1.10]
- 129598460: heat shock protein 70 B2-like [K09490; EC 5.6.1.10]
- 129598375: dnaJ homolog subfamily A member 2-like [K09503]
- 129591346: dnaJ homolog shv-like [K09517]
- 129591855: dnaJ homolog subfamily B member 12-like [K09518]
- 129600037: dnaJ homolog subfamily C member 3-like [K09523]
- 129593982: dnaJ homolog subfamily C member 5-like isoform X1 [K09525]
- 129601954: dnaJ homolog subfamily C member 5-like [K09525]
- 129602854: translocation protein SEC63 homolog [K09540]
- 129589341: protein disulfide-isomerase 2-like [K09580; EC 5.3.4.1]
- 129590310: protein disulfide-isomerase-like [K09580; EC 5.3.4.1]
- 129597060: probable protein disulfide-isomerase A4 [K09582; EC 5.3.4.1]
- 129597072: LOW QUALITY PROTEIN: protein disulfide-isomerase A4-like [K09582; EC 5.3.4.1]
- 129597073: protein disulfide-isomerase A4-like [K09582; EC 5.3.4.1]
- 129581732: protein disulfide-isomerase A6 homolog [K09584; EC 5.3.4.1]
- 129589234: endoplasmic reticulum protein 29 [K09586]
- 129584481: lectin, mannose-binding 1 [K10080]
- 129583653: lectin, mannose-binding 2 [K10082]
- 129599371: ER degradation enhancer, mannosidase alpha-like 1 [K10084]
- 129584988: ER degradation enhancer, mannosidase alpha-like 2 [K10085]
- 129598168: ER degradation enhancer, mannosidase alpha-like 3 [K10086]
- 129601857: ubiquitin-conjugating enzyme E2 J1 [K10578; EC 2.3.2.23]
- 129600888: E3 ubiquitin-protein ligase synoviolin [K10601; EC 2.3.2.27]
- 129590612: E3 ubiquitin-protein ligase AMFR [K10636; EC 2.3.2.36]
- 129599881: E3 ubiquitin-protein ligase MARCH6 [K10661; EC 2.3.2.27]
- 129591783: E3 ubiquitin-protein ligase RNF5/185 [K10666; EC 2.3.2.27]
- 129583799: UV excision repair protein RAD23 homolog B-like [K10839]
- 129593559: UV excision repair protein RAD23 homolog B-like [K10839]
- 129588130: ERO1-like protein alpha [K10950; EC 1.8.4.-]
- 129597750: protein transport protein SEC61 subunit alpha [K10956]
- 129593066: Derlin-1 [K11519]
- 129598722: UDP-glucose:glycoprotein glucosyltransferase [K11718; EC 2.4.1.-]
- 129583966: translocation protein SEC62 [K12275]
- 129591260: dolichyl-diphosphooligosaccharide---protein glycosyltransferase subunit 1 (ribophorin I) [K12666]
- 129585005: dolichyl-diphosphooligosaccharide---protein glycosyltransferase subunit DDOST/WBP1 [K12670]
- 129598344: translocon-associated protein subunit alpha [K13249]
- 129597088: translocon-associated protein subunit beta [K13250]
- 129585912: transitional endoplasmic reticulum ATPase [K13525]
- 129594298: Derlin-2/3 [K13989]
- 129597212: nucleotide exchange factor SIL1-like [K14001]
- 129586652: protein transport protein SEC13 [K14004]
- 129586350: protein transport protein SEC31 [K14005]
- 129593805: protein transport protein Sec24C-like isoform X1 [K14007]
- 129593812: protein transport protein Sec24A-like [K14007]
- 129586203: endoplasmic reticulum lectin 1 [K14008]
- 129588057: B-cell receptor-associated protein 31 [K14009]
- 129593271: translocating chain-associated membrane protein 1 [K14010]
- 129599376: UBX domain-containing protein 6 [K14011]
- 129589084: UBX domain-containing protein 1 [K14012]
- 129586221: small VCP/p97-interacting protein [K14014]
- 129591937: nuclear protein localization protein 4 [K14015]
- 129588644: ubiquitin recognition factor in ER-associated degradation protein 1-like [K14016]
- 129601283: phospholipase A-2-activating protein [K14018]
- 129583348: selenoprotein S [K14025]
- 129582570: SEL1 protein [K14026]
- 129602810: dolichyl-diphosphooligosaccharide---protein glycosyltransferase subunit MAGT1/TUSC3 [K19478]
- 129588584: endoplasmic reticulum Man9GlcNAc2 1,2-alpha-mannosidase [K23741; EC 3.2.1.209]
- 129582706: UBX domain-containing protein 1-like isoform X1 [K24348]
- 129583226: UBX domain-containing protein 4-like [K24348]
- 129584035: oligosaccharyltransferase complex subunit OSTC [K26501]
- 129581069: transmembrane protein 258 [K26502]
- 129586868: dolichyl-diphosphooligosaccharide--protein glycosyltransferase subunit KCP2 [K28202]
